One subsystem of EMBL GEMs Bacillus krulwichiae AM31D, a genome-scale metabolic model of Bacillus krulwichiae AM31D: 7 reactions and 3 genes.
The model file names no subsystems; reactions are grouped by the subsystem or pathway that their identifiers have in BiGG, VMH, KEGG or MetaCyc, so a group may be only a fragment of its pathway.

1. Benzoylsuccinyl-CoA thiolase
   Coenzyme A + 4 H+ + O-Succinylbenzoyl-CoA <-> Succinyl-CoA + Benzoyl-CoA  (cytosol)

2. Succinyl:4-hydroxybenzoate CoA transferase
   4-Hydroxybenzoate + Succinyl-CoA <-> Succinate + 4 hydroxybenoyl CoA  (cytosol)

3. Benzyl alcohol dehydrogenase, EC 1.1.1.90
   Nicotinamide adenine dinucleotide + Benzyl alcohol <-> H+ + Nicotinamide adenine dinucleotide - reduced + Benzaldehyde  (cytosol)
   Genes: WP_066154637.1

4. Benzaldehyde dehydrogenase, EC 1.2.1.29
   H2O + Nicotinamide adenine dinucleotide + Benzaldehyde -> 2 H+ + Nicotinamide adenine dinucleotide - reduced + Benzoate  (cytosol)
   Genes: WP_066158309.1

5. Benzoate CoA ligase, EC 6.2.1.25
   ATP + Coenzyme A + 4 H+ + Benzoate -> AMP + Diphosphate + Benzoyl-CoA  (cytosol)
   Genes: WP_066158190.1

6. VNDH 2, EC 1.2.1.64
   H2O + Nicotinamide adenine dinucleotide + 4-Hydroxybenzaldehyde -> 4-Hydroxybenzoate + 2 H+ + Nicotinamide adenine dinucleotide - reduced  (cytosol)
   Genes: WP_066158309.1

7. 4-hydroxybenzoate--coenzyme A ligase, EC 6.2.1.27
   4-Hydroxybenzoate + ATP + Coenzyme A -> AMP + Diphosphate + 4 hydroxybenoyl CoA  (cytosol)
   Genes: WP_066158190.1

Genes: WP_066158190.1, WP_066154637.1, WP_066158309.1

Subsystem: Aromatic Compound degradation